Arginine and proline metabolism in Bacteroides stercoris ERR1203945
Subsystem of AGORA2 Bacteroides stercoris ERR1203945, a genome-scale metabolic model of Bacteroides stercoris ERR1203945, version 2.01. It holds 15 reactions and 16 genes.

1. 5-deoxyadenosine nuclosidase
   5-Deoxyadenosine + H2O -> 5-deoxyribose + Adenine  (cytosol)

2. acetylglutamate kinase, EC 2.7.2.8
   N-acetyl-L-glutamate(2-) + ATP -> N-acetyl-L-gamma-glutamyl phosphate(3-) + ADP  (cytosol)
   Genes: ERR1203945.contigs.RAST.CDS.1179
   MetaNetX MNXR382

3. N-acetylornithine carbamoyltransferase, EC 2.1.3.9
   N(2)-acetyl-L-ornithine + Carbamoyl phosphate -> N-Acetyl-L-citrulline + phosphate  (cytosol)
   Genes: ERR1203945.contigs.RAST.CDS.1566
   MetaNetX MNXR8742

4. acetylornithine transaminase, EC 2.6.1.11
   N(2)-acetyl-L-ornithine + 2-Oxoglutarate <-> 2-acetamido-5-oxopentanoate + L-glutamate  (cytosol)
   Genes: ERR1203945.contigs.RAST.CDS.2573
   MetaNetX MNXR30610

5. glutamate 5-kinase, EC 2.7.2.11
   ATP + L-glutamate -> ADP + L-Glutamate 5-phosphate  (cytosol)
   Genes: ERR1203945.contigs.RAST.CDS.1568
   MetaNetX MNXR32778

6. Glutamate-5-semialdehyde dehydrogenase, reversible, EC 1.2.1.41
   L-Glutamate 5-phosphate + H+ + NADPH <-> L-Glutamate 5-semialdehyde + NADP+ + phosphate  (cytosol)
   Genes: ERR1203945.contigs.RAST.CDS.1567
   MetaNetX MNXR2454

7. arginine decarboxylase, EC 4.1.1.19
   L-arginine + H+ -> agmatinium(2+) + CO2  (cytosol)
   Genes: ERR1203945.contigs.RAST.CDS.1180
   MetaNetX MNXR778

8. Agmantine deiminase, EC 3.5.3.12
   agmatinium(2+) + H2O -> N-Carbamoylputrescine + Ammonium  (cytosol)
   Genes: ERR1203945.contigs.RAST.CDS.411
   MetaNetX MNXR81576

9. L-Erythro-4-Hydroxyglutamate:2-Oxoglutarate Aminotransferase, EC 2.6.1.1
   2-Oxoglutarate + erythro-4-hydroxy-L-glutamate(1-) -> 4-hydroxy-2-oxoglutarate(2-) + L-glutamate  (cytosol)
   Genes: ERR1203945.contigs.RAST.CDS.769 or ERR1203945.contigs.RAST.CDS.2958 or ERR1203945.contigs.RAST.CDS.1023 or ERR1203945.contigs.RAST.CDS.38
   MetaNetX MNXR33771

10. 2-dehydro-3-deoxy-phosphogluconate aldolase, EC 4.1.2.14
   4-hydroxy-2-oxoglutarate(2-) <-> glyoxylate + Pyruvate  (cytosol)
   Genes: ERR1203945.contigs.RAST.CDS.1044 and ERR1203945.contigs.RAST.CDS.1044
   MetaNetX MNXR1487

11. methylthioadenosine nucleosidase, EC 3.2.2.16
   5-Methylthioadenosine + H2O -> 5-Methylthio-D-ribose + Adenine  (cytosol)
   Genes: (ERR1203945.contigs.RAST.CDS.635 or ERR1203945.contigs.RAST.CDS.1901) and (ERR1203945.contigs.RAST.CDS.1901 or ERR1203945.contigs.RAST.CDS.635)
   MetaNetX MNXR3638

12. L-ProlineNADP+ 5-oxidoreductase, EC 1.5.1.2
   NADP+ + L-proline <-> 1-Pyrroline-5-carboxylate + 2 H+ + NADPH  (cytosol)
   Genes: ERR1203945.contigs.RAST.CDS.2572
   MetaNetX MNXR7299

13. L-ProlineNAD+ 5-Oxidoreductase, EC 1.5.1.2, 1.5.99.8
   NAD+ + L-proline -> 1-Pyrroline-5-carboxylate + 2 H+ + NADH  (cytosol)
   Genes: ERR1203945.contigs.RAST.CDS.2572
   Rhea 14108; KEGG R01248; MetaNetX MNXR102303

14. Spermidine acetyltransferase, EC 2.3.1.57
   Acetyl-CoA + Spermidine -> N(1)-acetylspermidinium(2+) + CoA + H+  (cytosol)
   Genes: ERR1203945.contigs.RAST.CDS.767
   MetaNetX MNXR104491

15. Spermidine acetyltransferase (N8), EC 2.3.1.57, 2.6.1.29
   Acetyl-CoA + Spermidine -> CoA + H+ + N(8)-acetylspermidinium(2+)  (cytosol)
   Genes: ERR1203945.contigs.RAST.CDS.767
   MetaNetX MNXR104492